Organism: Fusarium odoratissimum. Proteins placed by automatic annotation (unreviewed entries).

Sub-pathway: D-glucuronate from myo-inositol
Step 1 of 1: inositol oxygenase (EC 1.13.99.1). Genes: FOC4_g10009425 (N1RYM4)
  myo-inositol + O2 = D-glucuronate + H2O + H(+) [RHEA:23696]

Pathway: myo-inositol degradation into D-glucuronate (polyol metabolism) in Fusarium odoratissimum.
